# Cell cycle organisation > DNA replication > elongation > DNA-tracking platform > sliding clamp protein (PCNA)

Organism: Marchantia polymorpha
Source: MapMan bin assignment (PLAZA 5.0)

Genes assigned to this bin (2):
- Mapoly0086s0078
- Mapoly0075s0032

Identifier: 13.2.3.4.1
Parent bin: Cell cycle organisation > DNA replication > elongation > DNA-tracking platform
